AGORA2 Clostridium saccharogumia DSM 17460: Glycerophospholipid metabolism (part 1 of 2)
Organism: Clostridium saccharogumia DSM 17460
185 reactions and 28 genes.

1. 14-methyl-hexa-decanoyl-ACP[acyl-carrier-protein] transferase (AIHPDCOATA), EC 2.3.1.180
   14-methyl-hexa-decanoyl-ACP + Coenzyme A <=> acyl carrier protein + fa12coa,Anteiso-C17:0 CoA Anteisoheptadecanoyl-CoA  (cytosol)
   Genes: g.240337.CDS.1979

2. 2-methylbutanoyl-CoA[acyl-carrier-protein] transferase (2MBCOATA), EC 2.3.1.180
   2-methylbutanoyl-CoA(4-) + acyl carrier protein <=> 2-methylbutanoyl-ACP,2-methylbutyryl-ACP + Coenzyme A  (cytosol)
   Genes: g.240337.CDS.1979

3. 12-methyl-tetra-decanoyl-ACP[acyl-carrier-protein] transferase (AIPDCOATA), EC 2.3.1.180
   12-methyl-tetra-decanoyl-ACP + Coenzyme A <=> acyl carrier protein + fa4coa,Anteiso-C15:0 CoA Anteisopentadecanoyl-CoA  (cytosol)
   Genes: g.240337.CDS.1979

4. 2-methylpropionyl-CoA[acyl-carrier-protein] transferase (IBCOATA), EC 2.3.1.180
   acyl carrier protein + isobutyryl-CoA(4-) <=> 2-methylpropionyl-ACP,isobutyryl-ACP + Coenzyme A  (cytosol)
   Genes: g.240337.CDS.1979

5. 14-methyl-pentadecanoyl-ACP[acyl-carrier-protein] transferase (IHDCOATA), EC 2.3.1.180
   14-methyl-pentadecanoyl-ACP + Coenzyme A <=> acyl carrier protein + fa6coa,Iso-C16:0 CoA Isohexadecanoyl-CoA  (cytosol)
   Genes: g.240337.CDS.1979

6. 15-methyl-hexa-decanoyl-ACP[acyl-carrier-protein] transferase (IHPDCOATA), EC 2.3.1.180
   15-methyl-hexa-decanoyl-ACP + Coenzyme A <=> acyl carrier protein + fa11coa, Iso-C17:0 CoA Isoheptadecanoyl-CoA  (cytosol)
   Genes: g.240337.CDS.1979

7. 13-methyl-tetra-decanoyl-ACP[acyl-carrier-protein] transferase (IPDCOATA), EC 2.3.1.180
   13-methyl-tetra-decanoyl-ACP + Coenzyme A <=> acyl carrier protein + fa3coa,Iso-C15:0 CoA Isopentadecanoyl-CoA  (cytosol)
   Genes: g.240337.CDS.1979

8. 12-methyl-tridecanoyl-ACP[acyl-carrier-protein] transferase (ITDCOATA), EC 2.3.1.180
   12-methyl-tridecanoyl-ACP + Coenzyme A <=> acyl carrier protein + fa1coa,Iso-C14:0 CoA Isotetradecanoyl-CoA  (cytosol)
   Genes: g.240337.CDS.1979

9. 3-methylbutanoyl-CoA[acyl-carrier-protein] transferase (IVCOATA), EC 2.3.1.180
   acyl carrier protein + Isovaleryl-CoA <=> 3-methylbutanoyl-ACP,isovaleryl-ACP + Coenzyme A  (cytosol)
   Genes: g.240337.CDS.1979

10. hexadecanoyl-ACP[acyl-carrier-protein] transferase (PMTCOATA), EC 2.3.1.180
   Coenzyme A + Palmitoyl-ACP (n-C16:0ACP) <=> acyl carrier protein + Palmitoyl-CoA (n-C16:0CoA)  (cytosol)
   Genes: g.240337.CDS.1979

11. stearyl-ACP[acyl-carrier-protein] transferase (STCOATA), EC 2.3.1.180
   Coenzyme A + Octadecanoyl-ACP (n-C18:0ACP) <=> acyl carrier protein + Stearoyl-CoA (n-C18:0CoA)  (cytosol)
   Genes: g.240337.CDS.1979

12. tetradecanoyl-ACP[acyl-carrier-protein] transferase (TDCOATA), EC 2.3.1.180
   Coenzyme A + Myristoyl-ACP (n-C14:0ACP) <=> acyl carrier protein + Tetradecanoyl-CoA (n-C14:0CoA)  (cytosol)
   Genes: g.240337.CDS.1979

13. myristoyl-1-acylglycerol-3-phosphate O-acyltransferase (ACOAAGPAT140), EC 2.3.1.51
   1-tetradecanoyl-sn-glycerol 3-phosphate + Tetradecanoyl-CoA (n-C14:0CoA) => Coenzyme A + 1,2-ditetradecanoyl-sn-glycerol 3-phosphate  (cytosol)
   Genes: g.240337.CDS.334

14. CDP-diacylglycerol synthetase (n-C14:0) (DASYN140), EC 2.7.7.41
   CTP + proton + 1,2-ditetradecanoyl-sn-glycerol 3-phosphate => CDP-1,2-ditetradecanoylglycerol + Diphosphate  (cytosol)
   Genes: g.240337.CDS.704

15. Phosphatidylglycerol synthase (n-C14:0) (PGSA140), EC 2.7.8.5
   CDP-1,2-ditetradecanoylglycerol + Glycerol 3-phosphate => CMP + proton + Phosphatidylglycerophosphate (ditetradecanoyl, n-C14:0)  (cytosol)
   Genes: g.240337.CDS.1008 or g.240337.CDS.2548 or g.240337.CDS.1147

16. phosphatidylglycerol phosphate phosphatase (n-C14:0) (PGPP140), EC 3.1.3.27
   Water + Phosphatidylglycerophosphate (ditetradecanoyl, n-C14:0) => Phosphatidylglycerol (ditetradecanoyl, n-C14:0) + hydrogenphosphate  (cytosol)
   Genes: g.240337.CDS.2582 or g.240337.CDS.1588

17. myristoyl-cardiolipin synthase (CLPNS140), EC 2.7.8.-
   2 Phosphatidylglycerol (ditetradecanoyl, n-C14:0) <=> cardiolipin (tetratetradecanoyl, n-C14:0) + Glycerol  (cytosol)
   Genes: g.240337.CDS.847

18. palmitoyl-cardiolipin synthase (CLPNS160), EC 2.7.8.-
   2 Phosphatidylglycerol (dihexadecanoyl, n-C16:0) <=> cardiolipin (tetrahexadecanoyl, n-C16:0) + Glycerol  (cytosol)
   Genes: g.240337.CDS.847

19. stearoyl-cardiolipin synthase (CLPNS180), EC 2.7.8.-
   2 Phosphatidylglycerol (dioctadecanoyl, n-C18:0) <=> cardiolipin (tetraoctadecanoyl, n-C18:0) + Glycerol  (cytosol)
   Genes: g.240337.CDS.847

20. anteisopentadecanoyl-cardiolipin synthase (CLPNSAI15), EC 2.7.8.-
   2 Phosphatidylglycerol (12-methyl-tetradecanoyl, anteiso-C15) <=> cardiolipin (12-methyl-tetradecanoyl, anteiso-C15) + Glycerol  (cytosol)
   Genes: g.240337.CDS.847

21. anteisoheptadecanoyl-cardiolipin synthase (CLPNSAI17), EC 2.7.8.-
   2 Phosphatidylglycerol (14-methyl-hexadecanoyl, anteiso-C17) <=> cardiolipin (14-methyl-hexadecanoyl, anteiso-C17) + Glycerol  (cytosol)
   Genes: g.240337.CDS.847

22. isotetradecanoyl-cardiolipin synthase (CLPNSI14), EC 2.7.8.-
   2 Phosphatidylglycerol (12-methyltridecanoyl, iso-C14) <=> cardiolipin (12-methyl-tridecanoyl, iso-C14) + Glycerol  (cytosol)
   Genes: g.240337.CDS.847

23. isopentadecanoyl-cardiolipin synthase (CLPNSI15), EC 2.7.8.-
   2 Phosphatidylglycerol (13-methyltetradecanoyl, iso-C15) <=> cardiolipin (13-methyl-tetradecanoyl, iso-C15) + Glycerol  (cytosol)
   Genes: g.240337.CDS.847

24. isohexadecanoyl-cardiolipin synthase (CLPNSI16), EC 2.7.8.-
   2 Phosphatidylglycerol (14-methylpentadecanoyl, iso-C16) <=> cardiolipin (14-methyl-pentadecanoyl, iso-C16) + Glycerol  (cytosol)
   Genes: g.240337.CDS.847

25. isoheptadecanoyl-cardiolipin synthase (CLPNSI17), EC 2.7.8.-
   2 Phosphatidylglycerol (15-methyl-hexadecanoyl, iso-C17) <=> cardiolipin (15-methyl-hexadecanoyl, iso-C17) + Glycerol  (cytosol)
   Genes: g.240337.CDS.847

26. Glycerol Kinase (GLYK), EC 2.7.1.30
   ATP + Glycerol => ADP + Glycerol 3-phosphate + proton  (cytosol)
   Genes: g.240337.CDS.2281

27. glycerol-3-phosphate acyltransferase (C12:0) (G3PAT120), EC 2.3.1.15
   Dodecanoyl-ACP (n-C12:0ACP) + Glycerol 3-phosphate => 1-acyl-sn-glycerol 3-phosphate(2-) + acyl carrier protein  (cytosol)
   Genes: g.240337.CDS.13 and g.240337.CDS.1621

28. 1-tetradecanoyl-sn-glycerol 3-phosphate O-acyltransferase (n-C12:0) (AGPAT120), EC 2.3.1.51
   1-acyl-sn-glycerol 3-phosphate(2-) + Dodecanoyl-ACP (n-C12:0ACP) => acyl carrier protein + 1,2-didodecanoyl-sn-glycerol 3-phosphate  (cytosol)
   Genes: g.240337.CDS.334

29. CDP-diacylglycerol synthetase (n-C12:0) (DASYN120), EC 2.7.7.41
   CTP + proton + 1,2-didodecanoyl-sn-glycerol 3-phosphate => CDP-1,2-didodecanoylglycerol + Diphosphate  (cytosol)
   Genes: g.240337.CDS.704

30. Phosphatidylglycerol synthase (n-C12:0) (PGSA120), EC 2.7.8.5
   CDP-1,2-didodecanoylglycerol + Glycerol 3-phosphate => CMP + proton + Phosphatidylglycerophosphate (didodecanoyl, n-C12:0)  (cytosol)
   Genes: g.240337.CDS.2548 or g.240337.CDS.1147 or g.240337.CDS.1008

31. phosphatidylglycerol phosphate phosphatase (n-C14:0) (PGPP120), EC 3.1.3.27
   Water + Phosphatidylglycerophosphate (didodecanoyl, n-C12:0) => Phosphatidylglycerol (didodecanoyl, n-C12:0) + hydrogenphosphate  (cytosol)
   Genes: g.240337.CDS.2582 or g.240337.CDS.1588

32. Phosphatidylserine syntase (n-C12:0) (PSSA120), EC 2.7.8.8
   CDP-1,2-didodecanoylglycerol + L-serine => CMP + proton + phosphatidylserine (didodecanoyl, n-C12:0)  (cytosol)
   Genes: g.240337.CDS.621

33. Phosphatidylserine decarboxylase (n-C12:0) (PSD120), EC 4.1.1.65
   proton + phosphatidylserine (didodecanoyl, n-C12:0) => Carbon dioxide + phosphatidylethanolamine (didodecanoyl, n-C12:0)  (cytosol)
   Genes: g.240337.CDS.659

34. Lysophospholipase L1 (2-acylglycerophosphotidate, n-C12:0) (LPLIPAL1A120), EC 3.1.1.5
   1-acyl-sn-glycerol 3-phosphate(2-) + Water => laurate + Glycerol 3-phosphate + proton  (cytosol)
   Genes: g.240337.CDS.1878 or g.240337.CDS.2194 or g.240337.CDS.839

35. glycerol-3-phosphate acyltransferase (C14:0) (G3PAT140), EC 2.3.1.15
   Glycerol 3-phosphate + Myristoyl-ACP (n-C14:0ACP) => 1-tetradecanoyl-sn-glycerol 3-phosphate + acyl carrier protein  (cytosol)
   Genes: g.240337.CDS.13 and g.240337.CDS.1621

36. 1-tetradecanoyl-sn-glycerol 3-phosphate O-acyltransferase (n-C14:0) (AGPAT140), EC 2.3.1.51
   1-tetradecanoyl-sn-glycerol 3-phosphate + Myristoyl-ACP (n-C14:0ACP) => acyl carrier protein + 1,2-ditetradecanoyl-sn-glycerol 3-phosphate  (cytosol)
   Genes: g.240337.CDS.334

37. Lysophospholipase L1 (2-acylglycerophosphotidate, n-C14:0) (LPLIPAL1A140), EC 3.1.1.5
   1-tetradecanoyl-sn-glycerol 3-phosphate + Water => Glycerol 3-phosphate + proton + tetradecanoate (n-C14:0)  (cytosol)
   Genes: g.240337.CDS.1878 or g.240337.CDS.2194 or g.240337.CDS.839

38. glycerol-3-phosphate acyltransferase (C14:1) (G3PAT141), EC 2.3.1.15
   Glycerol 3-phosphate + cis-tetradec-7-enoyl-[acyl-carrier protein] (n-C14:1) => 1-tetradec-7-enoyl-sn-glycerol 3-phosphate + acyl carrier protein  (cytosol)
   Genes: g.240337.CDS.1621 and g.240337.CDS.13

39. 1-tetradec-7-enoyl-sn-glycerol 3-phosphate O-acyltransferase (n-C14:1) (AGPAT141), EC 2.3.1.51
   1-tetradec-7-enoyl-sn-glycerol 3-phosphate + cis-tetradec-7-enoyl-[acyl-carrier protein] (n-C14:1) => acyl carrier protein + 1,2-ditetradec-7-enoyl-sn-glycerol 3-phosphate  (cytosol)
   Genes: g.240337.CDS.334

40. CDP-diacylglycerol synthetase (n-C14:1) (DASYN141), EC 2.7.7.41
   CTP + proton + 1,2-ditetradec-7-enoyl-sn-glycerol 3-phosphate => CDP-1,2-ditetradec-7-enoylglycerol + Diphosphate  (cytosol)
   Genes: g.240337.CDS.704

41. Phosphatidylglycerol synthase (n-C14:1) (PGSA141), EC 2.7.8.5
   CDP-1,2-ditetradec-7-enoylglycerol + Glycerol 3-phosphate => CMP + proton + Phosphatidylglycerophosphate (ditetradec-7-enoyl, n-C14:1)  (cytosol)
   Genes: g.240337.CDS.2548 or g.240337.CDS.1147 or g.240337.CDS.1008

42. phosphatidylglycerol phosphate phosphatase (n-C14:1) (PGPP141), EC 3.1.3.27
   Water + Phosphatidylglycerophosphate (ditetradec-7-enoyl, n-C14:1) => Phosphatidylglycerol (ditetradec-7-enoyl, n-C14:1) + hydrogenphosphate  (cytosol)
   Genes: g.240337.CDS.2582 or g.240337.CDS.1588

43. Phosphatidylserine syntase (n-C14:1) (PSSA141), EC 2.7.8.8
   CDP-1,2-ditetradec-7-enoylglycerol + L-serine => CMP + proton + phosphatidylserine (ditetradec-7-enoyl, n-C14:1)  (cytosol)
   Genes: g.240337.CDS.621

44. Phosphatidylserine decarboxylase (n-C14:1) (PSD141), EC 4.1.1.65
   proton + phosphatidylserine (ditetradec-7-enoyl, n-C14:1) => Carbon dioxide + phosphatidylethanolamine (ditetradec-7-enoyl, n-C14:1)  (cytosol)
   Genes: g.240337.CDS.659

45. Lysophospholipase L1 (2-acylglycerophosphotidate, n-C14:1) (LPLIPAL1A141), EC 3.1.1.5
   1-tetradec-7-enoyl-sn-glycerol 3-phosphate + Water => Glycerol 3-phosphate + proton + tetradecenoate (n-C14:1)  (cytosol)
   Genes: g.240337.CDS.1878 or g.240337.CDS.839 or g.240337.CDS.2194

46. glycerol-3-phosphate acyltransferase (C16:0) (G3PAT160), EC 2.3.1.15
   Glycerol 3-phosphate + Palmitoyl-ACP (n-C16:0ACP) => 1-hexadecanoyl-sn-glycerol 3-phosphate + acyl carrier protein  (cytosol)
   Genes: g.240337.CDS.1621 and g.240337.CDS.13

47. palmitoyl-1-acylglycerol-3-phosphate O-acyltransferase (ACOAAGPAT160), EC 2.3.1.51
   1-hexadecanoyl-sn-glycerol 3-phosphate + Palmitoyl-CoA (n-C16:0CoA) => Coenzyme A + 1,2-dihexadecanoyl-sn-glycerol 3-phosphate  (cytosol)
   Genes: g.240337.CDS.334

48. CDP-diacylglycerol synthetase (n-C16:0) (DASYN160), EC 2.7.7.41
   CTP + proton + 1,2-dihexadecanoyl-sn-glycerol 3-phosphate => CDP-1,2-dihexadecanoylglycerol + Diphosphate  (cytosol)
   Genes: g.240337.CDS.704

49. Phosphatidylglycerol synthase (n-C16:0) (PGSA160), EC 2.7.8.5
   CDP-1,2-dihexadecanoylglycerol + Glycerol 3-phosphate => CMP + proton + Phosphatidylglycerophosphate (dihexadecanoyl, n-C16:0)  (cytosol)
   Genes: g.240337.CDS.1147 or g.240337.CDS.2548 or g.240337.CDS.1008

50. phosphatidylglycerol phosphate phosphatase (n-C16:0) (PGPP160), EC 3.1.3.27
   Water + Phosphatidylglycerophosphate (dihexadecanoyl, n-C16:0) => Phosphatidylglycerol (dihexadecanoyl, n-C16:0) + hydrogenphosphate  (cytosol)
   Genes: g.240337.CDS.1588 or g.240337.CDS.2582

51. Phosphatidylserine syntase (n-C16:0) (PSSA160), EC 2.7.8.8
   CDP-1,2-dihexadecanoylglycerol + L-serine => CMP + proton + phosphatidylserine (dihexadecanoyl, n-C16:0)  (cytosol)
   Genes: g.240337.CDS.621

52. Phosphatidylserine decarboxylase (n-C16:0) (PSD160), EC 4.1.1.65
   proton + phosphatidylserine (dihexadecanoyl, n-C16:0) => Carbon dioxide + phosphatidylethanolamine (dihexadecanoyl, n-C16:0)  (cytosol)
   Genes: g.240337.CDS.659

53. 1-hexadecanoyl-sn-glycerol 3-phosphate O-acyltransferase (n-C16:0) (AGPAT160), EC 2.3.1.51
   1-hexadecanoyl-sn-glycerol 3-phosphate + Palmitoyl-ACP (n-C16:0ACP) => acyl carrier protein + 1,2-dihexadecanoyl-sn-glycerol 3-phosphate  (cytosol)
   Genes: g.240337.CDS.334

54. Lysophospholipase L1 (2-acylglycerophosphotidate, n-C16:0) (LPLIPAL1A160), EC 3.1.1.5
   1-hexadecanoyl-sn-glycerol 3-phosphate + Water => Glycerol 3-phosphate + proton + Hexadecanoate (n-C16:0)  (cytosol)
   Genes: g.240337.CDS.839 or g.240337.CDS.2194 or g.240337.CDS.1878

55. glycerol-3-phosphate acyltransferase (C16:1) (G3PAT161), EC 2.3.1.15
   Glycerol 3-phosphate + cis-hexadec-9-enoyl-[acyl-carrier protein] (n-C16:1) => 1-hexadec-9-enoyl-sn-glycerol 3-phosphate + acyl carrier protein  (cytosol)
   Genes: g.240337.CDS.13 and g.240337.CDS.1621

56. 1-hexadec-7-enoyl-sn-glycerol 3-phosphate O-acyltransferase (n-C16:1) (AGPAT161), EC 2.3.1.51
   1-hexadec-9-enoyl-sn-glycerol 3-phosphate + cis-hexadec-9-enoyl-[acyl-carrier protein] (n-C16:1) => acyl carrier protein + 1,2-dihexadec-9-enoyl-sn-glycerol 3-phosphate  (cytosol)
   Genes: g.240337.CDS.334

57. CDP-diacylglycerol synthetase (n-C16:1) (DASYN161), EC 2.7.7.41
   CTP + proton + 1,2-dihexadec-9-enoyl-sn-glycerol 3-phosphate => CDP-1,2-dihexadec-9-enoylglycerol + Diphosphate  (cytosol)
   Genes: g.240337.CDS.704

58. Phosphatidylglycerol synthase (n-C16:1) (PGSA161), EC 2.7.8.5
   CDP-1,2-dihexadec-9-enoylglycerol + Glycerol 3-phosphate => CMP + proton + Phosphatidylglycerophosphate (dihexadec-9-enoyl, n-C16:1)  (cytosol)
   Genes: g.240337.CDS.2548 or g.240337.CDS.1147 or g.240337.CDS.1008

59. phosphatidylglycerol phosphate phosphatase (n-C16:1) (PGPP161), EC 3.1.3.27
   Water + Phosphatidylglycerophosphate (dihexadec-9-enoyl, n-C16:1) => Phosphatidylglycerol (dihexadec-9-enoyl, n-C16:1) + hydrogenphosphate  (cytosol)
   Genes: g.240337.CDS.1588 or g.240337.CDS.2582

60. Phosphatidylserine syntase (n-C16:1) (PSSA161), EC 2.7.8.8
   CDP-1,2-dihexadec-9-enoylglycerol + L-serine => CMP + proton + phosphatidylserine (dihexadec-9-enoyl, n-C16:1)  (cytosol)
   Genes: g.240337.CDS.621

61. Phosphatidylserine decarboxylase (n-C16:1) (PSD161), EC 4.1.1.65
   proton + phosphatidylserine (dihexadec-9-enoyl, n-C16:1) => Carbon dioxide + phosphatidylethanolamine (dihexadec-9enoyl, n-C16:1)  (cytosol)
   Genes: g.240337.CDS.659

62. Lysophospholipase L1 (2-acylglycerophosphotidate, n-C16:1) (LPLIPAL1A161), EC 3.1.1.5
   1-hexadec-9-enoyl-sn-glycerol 3-phosphate + Water => Glycerol 3-phosphate + proton + Hexadecenoate (n-C16:1)  (cytosol)
   Genes: g.240337.CDS.839 or g.240337.CDS.2194 or g.240337.CDS.1878

63. glycerol-3-phosphate acyltransferase (C18:0) (G3PAT180), EC 2.3.1.15
   Glycerol 3-phosphate + Octadecanoyl-ACP (n-C18:0ACP) => 1-octadecanoyl-sn-glycerol 3-phosphate + acyl carrier protein  (cytosol)
   Genes: g.240337.CDS.13 and g.240337.CDS.1621

64. stearoyl-1-acylglycerol-3-phosphate O-acyltransferase (ACOAAGPAT180), EC 2.3.1.51
   1-octadecanoyl-sn-glycerol 3-phosphate + Stearoyl-CoA (n-C18:0CoA) => Coenzyme A + 1,2-dioctadecanoyl-sn-glycerol 3-phosphate  (cytosol)
   Genes: g.240337.CDS.334

65. CDP-diacylglycerol synthetase (n-C18:0) (DASYN180), EC 2.7.7.41
   CTP + proton + 1,2-dioctadecanoyl-sn-glycerol 3-phosphate => CDP-1,2-dioctadecanoylglycerol + Diphosphate  (cytosol)
   Genes: g.240337.CDS.704

66. Phosphatidylglycerol synthase (n-C18:0) (PGSA180), EC 2.7.8.5
   CDP-1,2-dioctadecanoylglycerol + Glycerol 3-phosphate => CMP + proton + Phosphatidylglycerophosphate (dioctadecanoyl, n-C18:0)  (cytosol)
   Genes: g.240337.CDS.1147 or g.240337.CDS.2548 or g.240337.CDS.1008

67. phosphatidylglycerol phosphate phosphatase (n-C18:0) (PGPP180), EC 3.1.3.27
   Water + Phosphatidylglycerophosphate (dioctadecanoyl, n-C18:0) => Phosphatidylglycerol (dioctadecanoyl, n-C18:0) + hydrogenphosphate  (cytosol)
   Genes: g.240337.CDS.1588 or g.240337.CDS.2582

68. Phosphatidylserine syntase (n-C18:0) (PSSA180), EC 2.7.8.8
   CDP-1,2-dioctadecanoylglycerol + L-serine => CMP + proton + phosphatidylserine (dioctadecanoyl, n-C18:0)  (cytosol)
   Genes: g.240337.CDS.621

69. Phosphatidylserine decarboxylase (n-C18:0) (PSD180), EC 4.1.1.65
   proton + phosphatidylserine (dioctadecanoyl, n-C18:0) => Carbon dioxide + phosphatidylethanolamine (dioctadecanoyl, n-C18:0)  (cytosol)
   Genes: g.240337.CDS.659

70. Phosphatidate phosphatase (n-C18:0) (PAPA180), EC 3.1.3.4
   Water + 1,2-dioctadecanoyl-sn-glycerol 3-phosphate => 1,2-Diacyl-sn-glycerol (dioctadecanoyl, n-C18:0) + hydrogenphosphate  (cytosol)

71. diacylglycerol kinase (n-C18:0) (DAGK180), EC 2.7.1.107
   1,2-Diacyl-sn-glycerol (dioctadecanoyl, n-C18:0) + ATP => ADP + proton + 1,2-dioctadecanoyl-sn-glycerol 3-phosphate  (cytosol)
   Genes: g.240337.CDS.1223

72. 1-octadecanoyl-sn-glycerol 3-phosphate O-acyltransferase (n-C18:0) (AGPAT180), EC 2.3.1.51
   1-octadecanoyl-sn-glycerol 3-phosphate + Octadecanoyl-ACP (n-C18:0ACP) => acyl carrier protein + 1,2-dioctadecanoyl-sn-glycerol 3-phosphate  (cytosol)
   Genes: g.240337.CDS.334

73. Lysophospholipase L1 (2-acylglycerophosphotidate, n-C18:0) (LPLIPAL1A180), EC 3.1.1.5
   1-octadecanoyl-sn-glycerol 3-phosphate + Water => Glycerol 3-phosphate + proton + octadecanoate (n-C18:0)  (cytosol)
   Genes: g.240337.CDS.839 or g.240337.CDS.2194 or g.240337.CDS.1878

74. glycerol-3-phosphate acyltransferase (C18:1) (G3PAT181), EC 2.3.1.15
   Glycerol 3-phosphate + cis-octadec-11-enoyl-[acyl-carrier protein] (n-C18:1) => 1-octadec-11-enoyl-sn-glycerol 3-phosphate + acyl carrier protein  (cytosol)
   Genes: g.240337.CDS.13 and g.240337.CDS.1621

75. 1-octadec-7-enoyl-sn-glycerol 3-phosphate O-acyltransferase (n-C18:1) (AGPAT181), EC 2.3.1.51
   1-octadec-11-enoyl-sn-glycerol 3-phosphate + cis-octadec-11-enoyl-[acyl-carrier protein] (n-C18:1) => acyl carrier protein + 1,2-dioctadec-11-enoyl-sn-glycerol 3-phosphate  (cytosol)
   Genes: g.240337.CDS.334

76. CDP-diacylglycerol synthetase (n-C18:1) (DASYN181), EC 2.7.7.41
   CTP + proton + 1,2-dioctadec-11-enoyl-sn-glycerol 3-phosphate => CDP-1,2-dioctadec-11-enoylglycerol + Diphosphate  (cytosol)
   Genes: g.240337.CDS.704

77. Phosphatidylglycerol synthase (n-C18:1) (PGSA181), EC 2.7.8.5
   CDP-1,2-dioctadec-11-enoylglycerol + Glycerol 3-phosphate => CMP + proton + Phosphatidylglycerophosphate (dioctadec-11-enoyl, n-C18:1)  (cytosol)
   Genes: g.240337.CDS.1008 or g.240337.CDS.1147 or g.240337.CDS.2548

78. phosphatidylglycerol phosphate phosphatase (n-C18:1) (PGPP181), EC 3.1.3.27
   Water + Phosphatidylglycerophosphate (dioctadec-11-enoyl, n-C18:1) => Phosphatidylglycerol (dioctadec-11-enoyl, n-C18:1) + hydrogenphosphate  (cytosol)
   Genes: g.240337.CDS.2582 or g.240337.CDS.1588

79. Phosphatidylserine syntase (n-C18:1) (PSSA181), EC 2.7.8.8
   CDP-1,2-dioctadec-11-enoylglycerol + L-serine => CMP + proton + phosphatidylserine (dioctadec-11-enoyl, n-C18:1)  (cytosol)
   Genes: g.240337.CDS.621

80. Phosphatidylserine decarboxylase (n-C18:1) (PSD181), EC 4.1.1.65
   proton + phosphatidylserine (dioctadec-11-enoyl, n-C18:1) => Carbon dioxide + phosphatidylethanolamine (dioctadec-11-enoyl, n-C18:1)  (cytosol)
   Genes: g.240337.CDS.659

81. Lysophospholipase L1 (2-acylglycerophosphotidate, n-C18:1) (LPLIPAL1A181), EC 3.1.1.5
   1-octadec-11-enoyl-sn-glycerol 3-phosphate + Water => Glycerol 3-phosphate + proton + octadecenoate (n-C18:1)  (cytosol)
   Genes: g.240337.CDS.1878 or g.240337.CDS.2194 or g.240337.CDS.839

82. anteisopentadecanoyl-glycerol-3-phosphate O-acyltransferase (G3PATAI15), EC 2.3.1.15
   fa4coa,Anteiso-C15:0 CoA Anteisopentadecanoyl-CoA + Glycerol 3-phosphate + proton => 1-anteisopentadecanoyl-sn-glycerol 3-phosphate (12-methyl-tetradecanoyl, anteiso-C15) + Coenzyme A  (cytosol)
   Genes: g.240337.CDS.1621 and g.240337.CDS.13

83. anteisopentadecanoyl-1-acylglycerol-3-phosphate O-acyltransferase (ACOAAGPATAI15), EC 2.3.1.51
   1-anteisopentadecanoyl-sn-glycerol 3-phosphate (12-methyl-tetradecanoyl, anteiso-C15) + fa4coa,Anteiso-C15:0 CoA Anteisopentadecanoyl-CoA => Coenzyme A + proton + 1,2-dianteisopentadecanoyl-sn-glycerol 3-phosphate (12-methyl-tetradecanoyl, anteiso-C15)  (cytosol)
   Genes: g.240337.CDS.334

84. anteisopentadecanoyl-phosphatidate cytidylyltransferase (DASYNAI15), EC 2.7.7.41
   CTP + proton + 1,2-dianteisopentadecanoyl-sn-glycerol 3-phosphate (12-methyl-tetradecanoyl, anteiso-C15) => CDP-1,2-dianteisopentadecanoylglycerol (12-methyl-tetradecanoyl, anteiso-C15) + Diphosphate  (cytosol)
   Genes: g.240337.CDS.704

85. anteisopentadecanoyl-CDPdiacylglycerolsn-glycerol-3-phosphate 3-phosphatidyltransferase (PGSAAI15), EC 2.7.8.5
   CDP-1,2-dianteisopentadecanoylglycerol (12-methyl-tetradecanoyl, anteiso-C15) + Glycerol 3-phosphate => CMP + proton + Phosphatidylglycerophosphate (12-methyl-tetradecanoyl, anteiso-C15)  (cytosol)
   Genes: g.240337.CDS.1008 or g.240337.CDS.1147 or g.240337.CDS.2548

86. anteisopentadecanoyl-Phosphatidylglycerophosphate phosphohydrolase (PGPPAI15), EC 3.1.3.27
   Water + Phosphatidylglycerophosphate (12-methyl-tetradecanoyl, anteiso-C15) => Phosphatidylglycerol (12-methyl-tetradecanoyl, anteiso-C15) + hydrogenphosphate  (cytosol)
   Genes: g.240337.CDS.2582 or g.240337.CDS.1588

87. anteisopentadecanoyl-CDPdiacylglycerol-serine O-phosphatidyltransferase (PSSAAI15), EC 2.7.8.8
   CDP-1,2-dianteisopentadecanoylglycerol (12-methyl-tetradecanoyl, anteiso-C15) + L-serine => CMP + proton + Phosphatidylserine (12-methyl-tetradecanoyl, anteiso-C15)  (cytosol)
   Genes: g.240337.CDS.621

88. anteisopentadecanoyl-phosphatidylserine decarboxylase (PSDAI15), EC 4.1.1.65
   proton + Phosphatidylserine (12-methyl-tetradecanoyl, anteiso-C15) => Carbon dioxide + Phosphatidylethanolamine (12-methyl-tetradecanoyl, anteiso-C15)  (cytosol)
   Genes: g.240337.CDS.659

89. anteisoheptadecanoyl-glycerol-3-phosphate O-acyltransferase (G3PATAI17), EC 2.3.1.15
   fa12coa,Anteiso-C17:0 CoA Anteisoheptadecanoyl-CoA + Glycerol 3-phosphate => 1-anteisoheptadecanoyl-sn-glycerol 3-phosphate (14-methyl-hexadecanoyl, anteiso-C17) + Coenzyme A  (cytosol)
   Genes: g.240337.CDS.1621 and g.240337.CDS.13

90. anteisoheptadecanoyl-1-acylglycerol-3-phosphate O-acyltransferase (ACOAAGPATAI17), EC 2.3.1.51
   1-anteisoheptadecanoyl-sn-glycerol 3-phosphate (14-methyl-hexadecanoyl, anteiso-C17) + fa12coa,Anteiso-C17:0 CoA Anteisoheptadecanoyl-CoA => Coenzyme A + 1,2-dianteisoheptadecanoyl-sn-glycerol 3-phosphate (14-methyl-hexadecanoyl, anteiso-C17)  (cytosol)
   Genes: g.240337.CDS.334

91. anteisoheptadecanoyl-phosphatidate cytidylyltransferase (DASYNAI17), EC 2.7.7.41
   CTP + proton + 1,2-dianteisoheptadecanoyl-sn-glycerol 3-phosphate (14-methyl-hexadecanoyl, anteiso-C17) => CDP-1,2-dianteisoheptadecanoylglycerol (14-methyl-hexadecanoyl, anteiso-C17) + Diphosphate  (cytosol)
   Genes: g.240337.CDS.704

92. anteisoheptadecanoyl-CDPdiacylglycerolsn-glycerol-3-phosphate 3-phosphatidyltransferase (PGSAAI17), EC 2.7.8.5
   CDP-1,2-dianteisoheptadecanoylglycerol (14-methyl-hexadecanoyl, anteiso-C17) + Glycerol 3-phosphate => CMP + proton + Phosphatidylglycerophosphate (14-methyl-hexadecanoyl, anteiso-C17)  (cytosol)
   Genes: g.240337.CDS.1147 or g.240337.CDS.2548 or g.240337.CDS.1008

93. anteisoheptadecanoyl-Phosphatidylglycerophosphate phosphohydrolase (PGPPAI17), EC 3.1.3.27
   Water + Phosphatidylglycerophosphate (14-methyl-hexadecanoyl, anteiso-C17) => Phosphatidylglycerol (14-methyl-hexadecanoyl, anteiso-C17) + hydrogenphosphate  (cytosol)
   Genes: g.240337.CDS.1588 or g.240337.CDS.2582

94. anteisoheptadecanoyl-CDPdiacylglycerol-serine O-phosphatidyltransferase (PSSAAI17), EC 2.7.8.8
   CDP-1,2-dianteisoheptadecanoylglycerol (14-methyl-hexadecanoyl, anteiso-C17) + L-serine => CMP + proton + Phosphatidylserine (14-methyl-hexadecanoyl, anteiso-C17)  (cytosol)
   Genes: g.240337.CDS.621

95. anteisoheptadecanoyl-phosphatidylserine decarboxylase (PSDAI17), EC 4.1.1.65
   proton + Phosphatidylserine (14-methyl-hexadecanoyl, anteiso-C17) => Carbon dioxide + Phosphatidylethanolamine (14-methyl-hexadecanoyl, anteiso-C17)  (cytosol)
   Genes: g.240337.CDS.659

96. anteisoheptadecanoyl-phosphatidic acid phosphatase (PAAI17P), EC 3.1.3.4
   Water + 1,2-dianteisoheptadecanoyl-sn-glycerol 3-phosphate (14-methyl-hexadecanoyl, anteiso-C17) => 1,2-Dianteisoheptadecanoyl-sn-glycerol + hydrogenphosphate  (cytosol)

97. anteisoheptadecanoyl-UDP-glucosyltransferase (monoglucosyl) (AIHDUDPMG)
   1,2-Dianteisoheptadecanoyl-sn-glycerol + UDPglucose <=> proton + Monoglucosyl-1,2 dianteisoheptadecanoylglycerol + UDP  (cytosol)